Organism: Brassica napus
Source: MapMan bin assignment (PLAZA 5.0)

3-hydroxyisobutyrate dehydrogenase (2):
A08p15410 C03p83680

Methylmalonate-semialdehyde dehydrogenase (2):
A09p10440 C09p12380

MapMan bin: Amino acid metabolism > degradation > branched-chain amino acid > valine
Identifier: 4.2.7.6
Parent bin: Amino acid metabolism > degradation > branched-chain amino acid
Child terms with annotated genes: Amino acid metabolism > degradation > branched-chain amino acid > valine > 3-hydroxyisobutyrate dehydrogenase (2); Amino acid metabolism > degradation > branched-chain amino acid > valine > methylmalonate-semialdehyde dehydrogenase (2)
